L-methionine biosynthesis via salvage pathway in Filobasidium floriforme

Class: Amino-acid biosynthesis. Proteins placed by automatic annotation (unreviewed entries).

Sub-pathway: S-methyl-5-thio-alpha-D-ribose 1-phosphate from S-methyl-5'-thioadenosine (phosphorylase route)
Step 1 of 1: S-methyl-5'-thioadenosine phosphorylase (EC 2.4.2.28). Genes: FFLO_00089 (A0A8K0JS80)
  S-methyl-5'-thioadenosine + phosphate = 5-(methylsulfanyl)-alpha-D-ribose 1-phosphate + adenine [RHEA:11852]

Sub-pathway: L-methionine from S-methyl-5-thio-alpha-D-ribose 1-phosphate
Step 1 of 6: S-methyl-5-thioribose-1-phosphate isomerase (EC 5.3.1.23). Genes: MRI1 (FFLO_06637, A0A8K0JEH4)
  5-(methylsulfanyl)-alpha-D-ribose 1-phosphate = 5-(methylsulfanyl)-D-ribulose 1-phosphate [RHEA:19989]
Step 5 of 6: acireductone dioxygenase (Fe(2+)-requiring) (EC 1.13.11.54); acireductone dioxygenase (Ni(2+)-requiring) (EC 1.13.11.53). Genes: ADI1 (FFLO_04979, A0A8K0NLW4)
  1,2-dihydroxy-5-(methylsulfanyl)pent-1-en-3-one + O2 = 4-methylsulfanyl-2-oxobutanoate + formate + 2 H(+) [RHEA:24504]
  1,2-dihydroxy-5-(methylsulfanyl)pent-1-en-3-one + O2 = 3-(methylsulfanyl)propanoate + CO + formate + 2 H(+) [RHEA:14161]
